Methionine Metabolism in Pseudooceanicola batsensis HTCC2597
Subsystem of EMBL GEMs Pseudooceanicola batsensis HTCC2597, a genome-scale metabolic model of Pseudooceanicola batsensis HTCC2597. It holds 13 reactions and 9 genes.
The model file names no subsystems; reactions are grouped by the subsystem or pathway that their identifiers have in BiGG, VMH, KEGG or MetaCyc, so a group may be only a fragment of its pathway.

- S-Adenosyl-L-homocysteine + H2O ⇌ Adenosine + L-Homocysteine in the cytosol. Adenosylhomocysteinase (EC 3.3.1.1), encoded by WP_009806758.1.
- 5-Methyltetrahydrofolate + L-Homocysteine → H+ + L-Methionine + 5,6,7,8-Tetrahydrofolate in the cytosol. Methionine synthase (EC 2.1.1.13), encoded by WP_009804757.1 or WP_009804955.1.
- ATP + H2O + L-Methionine → S-Adenosyl-L-methionine + Phosphate + Diphosphate in the cytosol. Methionine adenosyltransferase (EC 2.5.1.6), encoded by WP_040609968.1.
- Hydrogen peroxide + L-Methionine → H2O + L-Methionine Sulfoxide in the cytosol. Methionine oxidation (spontaneous), spontaneous (no gene).
- L-Methionine Sulfoxide + Reduced thioredoxin → H2O + L-Methionine + Oxidized thioredoxin in the cytosol. L-methionine-S-oxide reductase (EC 1.8.4.14), encoded by WP_009806612.1 or WP_009806613.1.
- Hydrogen peroxide + L-Methionine → H2O + L-methionine-R-sulfoxide in the cytosol. Methionine oxidation 2 (spontaneous), spontaneous (no gene).
- L-methionine-R-sulfoxide + Reduced thioredoxin → H2O + L-Methionine + Oxidized thioredoxin in the cytosol. L-methionine-R-sulfoxide reductase (EC 1.8.4.14), encoded by WP_009806612.1.
- Acetyl-CoA + L-Homoserine ⇌ CoA + O Acetyl L homoserine in the cytosol. Homoserine O trans acetylase (EC 2.3.1.31), encoded by WP_009804636.1 or WP_009804687.1.
- Hydrogen sulfide + O Acetyl L homoserine → Acetate + H+ + L-Homocysteine in the cytosol. O acetylhomoserine  thiol  lyase (EC 2.5.1.49), encoded by WP_009804687.1.
- L-Homoserine + Succinyl-CoA → CoA + O-Succinyl-L-homoserine in the cytosol. Homoserine O-succinyltransferase (EC 2.3.1.46), encoded by WP_009804636.1.
- L-Cysteine + O-Succinyl-L-homoserine → L-Cystathionine + H+ + Succinate in the cytosol. O-succinylhomoserine lyase (L-cysteine) (EC 2.5.1.48), encoded by WP_009804687.1.
- L-Cystathionine + H2O → L-Homocysteine + Ammonium + Pyruvate in the cytosol. Cystathionine b-lyase (EC 4.4.1.8), encoded by WP_009804687.1 or WP_009806518.1.
- Hydrogen sulfide + O-Succinyl-L-homoserine → H+ + L-Homocysteine + Succinate in the cytosol. O-succinylhomoserine lyase (H2S) (EC 2.5.1.48), encoded by WP_009804687.1.

Genes: WP_009806758.1, WP_009804687.1, WP_009806518.1, WP_009804636.1, WP_040609968.1, WP_009804757.1, WP_009804955.1, WP_009806612.1, WP_009806613.1